Ascorbate and aldarate metabolism - Physeter macrocephalus (sperm whale)
KEGG pathway pcad00053
Organism: Physeter macrocephalus (sperm whale) (Eukaryotes > Animals > Mammals > Artiodactyla)
Genes are placed on KEGG's reference pathway by orthology. The organism may not use every step.
Class: Metabolism > Carbohydrate metabolism

[Ascorbate biosynthesis, animals, glucose-1P => ascorbate (module M00129, complete in this genome)]
(1) D-Glucose 1-phosphate => UDP-glucose. UTP + D-Glucose 1-phosphate <=> Diphosphate + UDP-glucose (R00289, EC 2.7.7.9). Catalysed by UTP--glucose-1-phosphate uridylyltransferase: UGP2 (102994064).
(2) UDP-glucose => UDP-glucuronate. UDP-glucose + H2O + 2 NAD+ <=> UDP-glucuronate + 2 NADH + 2 H+ (R00286, EC 1.1.1.22). Catalysed by UDPglucose 6-dehydrogenase: UGDH (102977004).
(3) UDP-glucuronate <=> beta-D-Glucuronoside. UDP-glucuronate + ROH <=> UDP + beta-D-Glucuronoside (R01383, EC 2.4.1.17). Catalysed by glucuronosyltransferase: 102983168, 102988955, UGT1A1 (102989242).
(4) beta-D-Glucuronoside => D-Glucuronate. H2O + beta-D-Glucuronoside <=> D-Glucuronate + Alcohol (R01478, EC 3.2.1.31). Catalysed by beta-glucuronidase: GUSB (102978346); klotho: KL (102990809).
(5) D-Glucuronate <=> L-Gulonate. L-Gulonate + NADP+ <=> D-Glucuronate + NADPH + H+ (R01481, EC 1.1.1.2). Catalysed by alcohol dehydrogenase (NADP+): 102977687, AKR1A1 (102977999).
(6) L-Gulonate <=> L-Gulono-1,4-lactone. L-Gulono-1,4-lactone + H2O <=> L-Gulonate (R02933, EC 3.1.1.17). Catalysed by gluconolactonase: RGN (102993559).
(7) L-Gulono-1,4-lactone => Ascorbate. L-Gulono-1,4-lactone + Oxygen <=> L-xylo-Hexulonolactone + Hydrogen peroxide (R03184, EC 1.1.3.8). Catalysed by L-gulonolactone oxidase: 102976415. Then: Ascorbate <=> L-xylo-Hexulonolactone (R00647). Non-enzymatic. Alternatively: L-Gulono-1,4-lactone + Oxygen <=> Ascorbate + Hydrogen peroxide (R10053, EC 1.1.3.8). Catalysed by L-gulonolactone oxidase: 102976415.

[Further reactions]
* myo-Inositol => D-Glucuronate. myo-Inositol + Oxygen <=> D-Glucuronate + H2O (R01184, EC 1.13.99.1). Catalysed by inositol oxygenase: MIOX (102996162).
* UDP-glucuronate => D-Glucuronate. UDP-glucuronate + H2O <=> UDP + D-Glucuronate (R08615, EC 2.4.1.17). Catalysed by glucuronosyltransferase: 102983168, 102988955, UGT1A1.
* D-Glucuronolactone <=> D-Glucarate. D-Glucuronolactone + NAD+ + 2 H2O <=> D-Glucarate + NADH + H+ (R02957, EC 1.2.1.3). Catalysed by aldehyde dehydrogenase (NAD+): ALDH2 (102976726), ALDH3A2 (102988318), ALDH1B1 (102989672); aldehyde dehydrogenase family 9 member A1: ALDH9A1 (102978670); aldehyde dehydrogenase family 7 member A1: ALDH7A1 (102990841).
* 2,5-Dioxopentanoate <=> 2-Oxoglutarate. 2,5-Dioxopentanoate + NADP+ + H2O <=> 2-Oxoglutarate + NADPH + H+ (R00264, EC 1.2.1.3). Catalysed by aldehyde dehydrogenase (NAD+): ALDH2, ALDH3A2, ALDH1B1.

[Compounds on the reference map, across all species]
Pyruvate; 2-Oxoglutarate; UDP-glucose; Ascorbate; GDP-mannose; myo-Inositol; UDP-glucuronate; D-Glucuronate; D-Arabinose; D-Xylulose 5-phosphate; L-Arabinose; D-Galacturonate; 2,5-Dioxopentanoate; L-Arabinonate; D-Tagaturonate; UDP-D-galacturonate; 3-Dehydro-L-gulonate; D-Arabinono-1,4-lactone; 5-Dehydro-4-deoxy-D-glucarate; 2-Dehydro-3-deoxy-L-arabinonate; L-Gulonate; D-Glucarate; D-Arabinonate; D-Galactarate; L-Gulono-1,4-lactone; Monodehydroascorbate; L-Ribulose 5-phosphate; L-Arabinono-1,4-lactone; L-Galactono-1,4-lactone; 2-Hydroxy-3-oxopropanoate; Threonate; L-Galactose; GDP-L-galactose; D-Glucuronolactone; beta-D-Glucuronoside; 3-Dehydro-L-threonate; L-xylo-Hexulonolactone; L-Xylulose 5-phosphate; 2-Dehydro-3-deoxy-D-xylonate; 2-Dehydro-3-deoxy-D-glucarate; 1-Phospho-alpha-D-galacturonate; (4R,5S)-4,5,6-Trihydroxy-2,3-dioxohexanoate; D-Glucuronate 1-phosphate; L-Xylonate; L-Lyxonate; Dehydroascorbate; Dehydro-D-arabinono-1,4-lactone; 3-Dehydro-L-gulonate 6-phosphate; L-Gulose; L-Gulose 1-phosphate; GDP-L-gulose; beta-L-Galactose 1-phosphate; L-Galactonate; L-Ascorbate 6-phosphate; D-Galactaro-1,5-lactone; D-Galactaro-1,4-lactone; L-Galactono-1,5-lactone

[Modules complete in this genome]
* Ascorbate biosynthesis, animals, glucose-1P => ascorbate (M00129)

[Related pathways]
* Citrate cycle (TCA cycle); Pentose and glucuronate interconversions; Fructose and mannose metabolism; Amino sugar and nucleotide sugar metabolism; Glyoxylate and dicarboxylate metabolism
